Plant polysaccharide degradation in Paeniclostridium sordellii R26833
Subsystem of AGORA2 Paeniclostridium sordellii R26833, a genome-scale metabolic model of Paeniclostridium sordellii R26833, version 2.01. It holds 3 reactions and 1 gene.
Reactions are grouped by the subsystem they have in other AGORA2 strains.

1. a-galactosidase (melibiose) (GALS3), EC 3.2.1.22
   H2O + Melibiose → D-Galactose + D-glucose  (cytoplasm)
   Genes: Paeniclostridium_sordellii_R26833__.RAST.CDS.1717

2. a-galactosidase (stachyose) (STYSGH), EC 3.2.1.22
   H2O + Stachyose ⇌ D-Galactose + Raffinose  (cytoplasm)
   Genes: Paeniclostridium_sordellii_R26833__.RAST.CDS.1717

3. Raffinose galactohydrolase (RAFGH), EC 3.2.1.22
   H2O + Raffinose → D-Galactose + Sucrose  (cytoplasm)
   Genes: Paeniclostridium_sordellii_R26833__.RAST.CDS.1717